External stimuli response > temperature > cold response > ICE-CBF cold acclimation transcriptional cascade
Malus domestica, MapMan bin assignment (PLAZA 5.0)

Identifier: 26.4.3.4
Parent bin: External stimuli response > temperature > cold response
Child terms with annotated genes: External stimuli response > temperature > cold response > ICE-CBF cold acclimation transcriptional cascade > transcription factor (ICE1/2) (4); External stimuli response > temperature > cold response > ICE-CBF cold acclimation transcriptional cascade > transcription factor (CBF/DREB1) (3)

External stimuli response > temperature > cold response > ICE-CBF cold acclimation transcriptional cascade > transcription factor (ICE1/2) (4):
- MD17G1007400
- MD06G1132200
- MD14G1148600
- MD09G1003800

External stimuli response > temperature > cold response > ICE-CBF cold acclimation transcriptional cascade > transcription factor (CBF/DREB1) (3):
- MD07G1262900
- MD06G1072300
- MD01G1196100
